Tetrahydrofolylpolyglutamate biosynthesis in Cafeteria roenbergensis

Class: Cofactor biosynthesis. Proteins placed by automatic annotation (unreviewed entries).

Member: tetrahydrofolate synthase (EC 6.3.2.17). Genes: FNF29_00547 (A0A5A8CVX5)
  (6S)-5,6,7,8-tetrahydrofolyl-(gamma-L-Glu)(n) + L-glutamate + ATP = (6S)-5,6,7,8-tetrahydrofolyl-(gamma-L-Glu)(n+1) + ADP + phosphate + H(+) [RHEA:10580]
